Vibrio coralliilyticus SNUTY-1

Carbohydrate-active enzymes of this genome, by CAZy family (locus or protein name [GenBank protein]).
Taxonomy ID: 190893
Lineage: cellular organisms; Bacteria; Pseudomonadati; Pseudomonadota; Gammaproteobacteria; Vibrionales; Vibrionaceae; Vibrio
Glycoside Hydrolases (GH) in 33 proteins; GlycosylTransferases (GT) in 31 proteins; Carbohydrate Esterases (CE) in 3 proteins; Auxiliary Activitys (AA) in 3 proteins; Carbohydrate-Binding Modules (CBM) in 12 proteins

GH1 (1): B6A42_20235 [ARC94840.1]
GH3 (1): B6A42_03570 [ARC91395.1]
GH4 (1): B6A42_03895 [ARC91442.1]
GH9 (1): B6A42_14795 [ARC93084.1]
GH13 (5): B6A42_22900 [ARC94399.1]; B6A42_18380 [ARC93710.1]; B6A42_18725 [ARC93760.1]; B6A42_21490 [ARC94189.1]; B6A42_23375 [ARC94861.1]
GH18+CBM5 (1): B6A42_19475 [ARC93879.1]
GH18+CBM5+CBM5 (1): B6A42_17920 [ARC93638.1]
GH19 (1): B6A42_20845 (fragment) [ARC94845.1]
GH20 (2): B6A42_20790 [ARC94090.1]; B6A42_14805 [ARC93085.1]
GH23 (4): B6A42_12740 [ARC92771.1]; B6A42_03650 [ARC91409.1]; B6A42_03610 [ARC91403.1]; B6A42_04470 [ARC91522.1]
GH38 (1): B6A42_21485 [ARC94188.1]
GH63 (1): B6A42_03910 [ARC91443.1]
GH73 (1): B6A42_13285 [ARC92844.1]
GH77 (1): B6A42_21135 [ARC94143.1]
GH94 (1): B6A42_14810 [ARC93086.1]
GH102 (1): B6A42_04215 [ARC91489.1]
GH171 (1): B6A42_06055 [ARC91757.1]
GHnc (5): B6A42_27060 [ARC95080.1]; B6A42_09250 [ARC92253.1]; B6A42_23690 [ARC94515.1]; B6A42_05720 [ARC91709.1]; B6A42_13655 [ARC92905.1]
GT1 (1): B6A42_21145 [ARC94145.1]
GT2 (6): B6A42_09675 [ARC92312.1]; B6A42_01460 [ARC91068.1]; B6A42_06065 [ARC91758.1]; B6A42_10245 [ARC92391.1]; B6A42_11610 [ARC92596.1]; B6A42_01335 [ARC91050.1]
GT4 (8): B6A42_20125 [ARC93982.1]; B6A42_01485 (fragment) [ARC91073.1]; B6A42_09640 [ARC92308.1]; B6A42_01505 [ARC91076.1]; B6A42_09635 [ARC92307.1]; B6A42_18680 [ARC93753.1]; B6A42_01495 [ARC91075.1]; B6A42_01490 (fragment) [ARC91074.1]
GT5 (1): B6A42_11990 [ARC92657.1]
GT9 (3): B6A42_01340 [ARC91051.1]; B6A42_01390 [ARC91058.1]; B6A42_01330 [ARC91049.1]
GT19 (1): B6A42_13895 [ARC92941.1]
GT28 (1): B6A42_14355 [ARC93016.1]
GT30 (1): B6A42_01375 [ARC91055.1]
GT32 (1): B6A42_01380 [ARC91056.1]
GT35 (1): B6A42_21130 [ARC94142.1]
GT51 (1): B6A42_16240 [ARC93306.1]
GT119 (1): B6A42_14360 [ARC93017.1]
GT121 (3): B6A42_01400 [ARC91060.1]; B6A42_18205 [ARC93683.1]; B6A42_09650 [ARC92309.1]
GTnc (2): B6A42_10730 [ARC92468.1]; B6A42_09660 [ARC92310.1]
CE4 (1): B6A42_20930 [ARC94108.1]
CE9 (1): B6A42_04565 [ARC91538.1]
CE11 (1): B6A42_14330 [ARC93011.1]
AA10+CBM5 (3): B6A42_27550 [ARC95169.1]; B6A42_06165 [ARC91771.1]; B6A42_25510 [ARC94786.1]
CBM13 (1): B6A42_08920 [ARC92201.1]
CBM34+GH13 (1): B6A42_18385 [ARC93711.1]
CBM48+GH13 (2): B6A42_22415 [ARC94324.1]; B6A42_21140 [ARC94144.1]
CBM50 (2): B6A42_17830 [ARC93622.1]; B6A42_15060 [ARC93126.1]
CBM50+CBM50+CBM50 (1): B6A42_15890 [ARC93257.1]